Organism: Endocarpon pusillum Z07020. Proteins placed by automatic annotation (unreviewed entries).

Other members. Genes: EPUS_06768 (U1FU90), EPUS_01692 (U1G3A9), EPUS_02084 (U1G4H0), EPUS_06123 (U1GFN6), EPUS_05585 (U1GHY1), EPUS_06097 (U1GKE0), EPUS_02013 (U1GQS4), EPUS_08942 (U1GRB9), EPUS_08953 (U1GSD0), EPUS_04606 (U1GUD2), EPUS_02351 (U1HP53), EPUS_03389 (U1HXN3), EPUS_08054 (U1HZL4), EPUS_04207 (U1I2X4), EPUS_08723 (U1I3J8)

Pathway: protein ubiquitination (protein modification) in Endocarpon pusillum Z07020.
